Pentose phosphate pathway in Mixta tenebrionis

Class: Carbohydrate degradation. Proteins placed by automatic annotation (unreviewed entries).

Sub-pathway: D-ribose 5-phosphate from D-ribulose 5-phosphate (non-oxidative stage)
Step 1 of 1: ribose-5-phosphate isomerase (EC 5.3.1.6). Genes: rpiA (FKM52_13100, A0A506V8B4)
  aldehydo-D-ribose 5-phosphate = D-ribulose 5-phosphate [RHEA:14657]

Sub-pathway: D-glyceraldehyde 3-phosphate and beta-D-fructose 6-phosphate from D-ribose 5-phosphate and D-xylulose 5-phosphate (non-oxidative stage)
Step 2 of 3: transaldolase (EC 2.2.1.2). Genes: tal (FKM52_09475, A0A506V971), tal (FKM52_04600, A0A506VCU8), tal (FKM52_01415, A0A506VF01)
  D-sedoheptulose 7-phosphate + D-glyceraldehyde 3-phosphate = D-erythrose 4-phosphate + beta-D-fructose 6-phosphate [RHEA:17053]

Sub-pathway: D-ribulose 5-phosphate from D-glucose 6-phosphate (oxidative stage)
Step 1 of 3: glucose-6-phosphate dehydrogenase (NADP(+)) (EC 1.1.1.49); glucose-6-phosphate dehydrogenase [NAD(P)(+)] (EC 1.1.1.363). Genes: zwf (FKM52_06120, A0A506VD57)
  D-glucose 6-phosphate + NADP(+) = 6-phospho-D-glucono-1,5-lactone + NADPH + H(+) [RHEA:15841]
Step 2 of 3: 6-phosphogluconolactonase (EC 3.1.1.31). Genes: pgl (FKM52_21045, A0A506UXG4)
  6-phospho-D-glucono-1,5-lactone + H2O = 6-phospho-D-gluconate + H(+) [RHEA:12556]
Step 3 of 3: phosphogluconate dehydrogenase (NADP(+)-dependent, decarboxylating) (EC 1.1.1.44). Genes: gndA (FKM52_07940, A0A506VB92)
  6-phospho-D-gluconate + NADP(+) = D-ribulose 5-phosphate + CO2 + NADPH [RHEA:10116]
